# Amino acid metabolism > biosynthesis > aspartate family > aspartate-derived amino acids > methionine > transsulfuration pathway

Organism: Brachypodium distachyon
Source: MapMan bin assignment (PLAZA 5.0)

Amino acid metabolism > biosynthesis > aspartate family > aspartate-derived amino acids > methionine > transsulfuration pathway > cystathionine gamma-synthase (2):
- LOC100837599 (cystathionine gamma-synthase 1, chloroplastic)
- LOC100842309 (probable cystathionine gamma-synthase 2)

Amino acid metabolism > biosynthesis > aspartate family > aspartate-derived amino acids > methionine > transsulfuration pathway > cystathionine beta-lyase (1):
LOC100836410

Identifier: 4.1.2.2.6.1
Parent bin: Amino acid metabolism > biosynthesis > aspartate family > aspartate-derived amino acids > methionine
Child terms with annotated genes: Amino acid metabolism > biosynthesis > aspartate family > aspartate-derived amino acids > methionine > transsulfuration pathway > cystathionine gamma-synthase (2); Amino acid metabolism > biosynthesis > aspartate family > aspartate-derived amino acids > methionine > transsulfuration pathway > cystathionine beta-lyase (1)
